Phospholipid metabolism in Gordonia soli NBRC 108243

Class: Lipid metabolism. Proteins placed by automatic annotation (unreviewed entries).

Other members. Genes: GS4_26_01420 (M0QMP7), pgsA (GS4_42_00160, M0QQI5)
